A KEGG organism pathway
Organism: Virgibacillus sp. 6R (Prokaryotes > Bacteria > Bacilli > Virgibacillus)
Genes are placed on KEGG's reference pathway by orthology. The organism may not use every step.

Reaction sequence 1 (genes listed for only part of it)
(1) Catechol => 2-Hydroxymuconate semialdehyde. Catechol + Oxygen <=> 2-Hydroxymuconate semialdehyde (R00816, EC 1.13.11.2). Catalysed by catechol 2,3-dioxygenase: BKP57_09410.
(2) 2-Hydroxymuconate semialdehyde => 2-Hydroxymuconate. 2-Hydroxymuconate semialdehyde + NAD+ + H2O <=> 2-Hydroxymuconate + NADH + H+ (R02762, EC 1.2.1.85). Catalysed by aminomuconate-semialdehyde/2-hydroxymuconate-6-semialdehyde dehydrogenase: BKP57_09395.
(3) 2-Hydroxymuconate <=> gamma-Oxalocrotonate (R03966, EC 5.3.2.6). Catalysed by 4-oxalocrotonate tautomerase: BKP57_09370.
(4) gamma-Oxalocrotonate => 2-Hydroxy-2,4-pentadienoate. gamma-Oxalocrotonate <=> 2-Hydroxy-2,4-pentadienoate + CO2 (R02602, EC 4.1.1.77). Catalysed by 2-oxo-3-hexenedioate decarboxylase: BKP57_09375.
(5) 2-Hydroxy-2,4-pentadienoate => 4-Hydroxy-2-oxopentanoate. 2-Hydroxy-2,4-pentadienoate + H2O <=> 4-Hydroxy-2-oxopentanoate (R02601, EC 4.2.1.80). Catalysed by 2-keto-4-pentenoate hydratase: BKP57_09390.
(6) 4-Hydroxy-2-oxopentanoate => Pyruvate + Acetaldehyde. Acetaldehyde + Pyruvate <=> 4-Hydroxy-2-oxopentanoate (R00750, EC 4.1.3.39). Catalysed by 4-hydroxy 2-oxovalerate aldolase: BKP57_09380.
(7) Acetaldehyde <=> Acetyl-CoA. Acetaldehyde + CoA + NAD+ <=> Acetyl-CoA + NADH + H+ (R00228, EC 1.2.1.10). Catalysed by acetaldehyde/propanal dehydrogenase: BKP57_09385.
(8) New starting compound: 4-Methylcatechol => 2-Hydroxy-5-methyl-cis,cis-muconic semialdehyde. 4-Methylcatechol + Oxygen <=> 2-Hydroxy-5-methyl-cis,cis-muconic semialdehyde (R05295, EC 1.13.11.2). Catalysed by catechol 2,3-dioxygenase: BKP57_09410.
(9) 2-Hydroxy-5-methyl-cis,cis-muconic semialdehyde => 2-Hydroxy-5-methyl-cis,cis-muconate. 2-Hydroxy-5-methyl-cis,cis-muconic semialdehyde + NAD+ + H2O <=> 2-Hydroxy-5-methyl-cis,cis-muconate + NADH + H+ (R05353, EC 1.2.1.85). Catalysed by aminomuconate-semialdehyde/2-hydroxymuconate-6-semialdehyde dehydrogenase: BKP57_09395.
(10) 2-Hydroxy-5-methyl-cis,cis-muconate <=> 2-Oxo-5-methyl-cis-muconate (R05389, EC 5.3.2.6). Catalysed by 4-oxalocrotonate tautomerase: BKP57_09370.
(11) 2-Oxo-5-methyl-cis-muconate => 2-Hydroxy-cis-hex-2,4-dienoate. 2-Oxo-5-methyl-cis-muconate <=> 2-Hydroxy-cis-hex-2,4-dienoate + CO2 (R05374, EC 4.1.1.77). Catalysed by 2-oxo-3-hexenedioate decarboxylase: BKP57_09375.
(12) 2-Hydroxy-cis-hex-2,4-dienoate => 4-Hydroxy-2-oxohexanoic acid. Reaction R05864. No gene is listed for this step.
(13) 4-Hydroxy-2-oxohexanoic acid => Pyruvate + Propanal. Reaction R05298. No gene is listed for this step.
(14) Propanal <=> Propanoyl-CoA. Propanal + NAD+ + CoA <=> Propanoyl-CoA + NADH + H+ (R09097, EC 1.2.1.87). Catalysed by acetaldehyde/propanal dehydrogenase: BKP57_09385.

Further reactions
p-Cumate => cis-2,3-Dihydroxy-2,3-dihydro-p-cumate. p-Cumate + Oxygen + NADH + H+ <=> cis-2,3-Dihydroxy-2,3-dihydro-p-cumate + NAD+ (R05247, EC 1.14.12.25). Catalysed by p-cumate 2,3-dioxygenase subunit alpha: BKP57_09425; p-cumate 2,3-dioxygenase subunit beta: BKP57_09420.
cis-2,3-Dihydroxy-2,3-dihydro-p-cumate => 2,3-Dihydroxy-p-cumate. cis-2,3-Dihydroxy-2,3-dihydro-p-cumate + NAD+ <=> 2,3-Dihydroxy-p-cumate + NADH + H+ (R05240, EC 1.3.1.58). Catalysed by 2,3-dihydroxy-2,3-dihydro-p-cumate dehydrogenase: BKP57_09430.
2,3-Dihydroxytoluene => 2-Hydroxy-6-keto-2,4-heptadienoate. 2,3-Dihydroxytoluene + Oxygen <=> 2-Hydroxy-6-keto-2,4-heptadienoate (R04089, EC 1.13.11.2). Catalysed by catechol 2,3-dioxygenase: BKP57_09410.

The pathway described above: Xylene degradation - Virgibacillus sp. 6R
KEGG pathway vig00622
Class: Metabolism > Xenobiotics biodegradation and metabolism

Modules complete in this genome
Catechol meta-cleavage, catechol => acetyl-CoA / 4-methylcatechol => propanoyl-CoA (M00569)
